Organism: Sphingobacterium nematocida. Proteins placed by automatic annotation (unreviewed entries).

Sub-pathway: S-adenosyl-L-methionine from L-methionine
Step 1 of 1: methionine adenosyltransferase (EC 2.5.1.6). Genes: metK (SAMN05660841_03795, A0A1T5G5S0)
  L-methionine + ATP + H2O = S-adenosyl-L-methionine + phosphate + diphosphate [RHEA:21080]

Pathway: S-adenosyl-L-methionine biosynthesis (amino-acid biosynthesis) in Sphingobacterium nematocida.
